MapMan bin: Protein homeostasis > ubiquitin-proteasome system > ubiquitin-fold protein conjugation > Cullin-based ubiquitylation complexes > CUL3-BTB E3 ubiquitin ligase complexes > BTB/POZ substrate adaptor activities > substate adaptor (FBL)
Species: Avicennia marina
Database: MapMan bin assignment (PLAZA 5.0)
Identifier: 19.2.2.8.2.2.3
Parent bin: Protein homeostasis > ubiquitin-proteasome system > ubiquitin-fold protein conjugation > Cullin-based ubiquitylation complexes > CUL3-BTB E3 ubiquitin ligase complexes > BTB/POZ substrate adaptor activities

Genes assigned to this bin (1):
- MSTRG.26645
